Gluconeogenesis in Janibacter indicus YFY001

Genome GCF_001889125.1 (Actinomycetota); 3 of 6 orthologous groups present.

- PpsA, Phosphoenolpyruvate synthase/pyruvate phosphate dikinase (COG0574; EC 2.7.9.1;EC 2.7.9.2): ASJ30_RS03830 (WP_072623927.1, 360 aa), ASJ30_RS03835 (WP_072623928.1, 594 aa), ASJ30_RS15010 (WP_205703150.1, 899 aa)
- PckG, Phosphoenolpyruvate carboxykinase, GTP-dependent (COG1274; EC 4.1.1.32): ASJ30_RS13910 (WP_072625609.1, 612 aa)
- SuhB, Archaeal fructose-1,6-bisphosphatase (COG0483; EC 3.1.3.11): ASJ30_RS03905 (WP_072623937.1, 265 aa), ASJ30_RS06865 (WP_072624447.1, 291 aa), ASJ30_RS10565 (WP_072625053.1, 258 aa)
Not found in this genome: PckA (COG1866), Fbp (COG0158), FbpC (COG3855)
